EMBL GEMs Rhodopirellula sallentina SM41: Pyrimidine metabolism
Organism: Rhodopirellula sallentina SM41
3 reactions and 3 genes.
The model file names no subsystems; reactions are grouped by the subsystem or pathway that their identifiers have in BiGG, VMH, KEGG or MetaCyc, so a group may be only a fragment of its pathway.

1. DCMP deaminase (DCMPDA), EC 3.5.4.12
   DCMP + H+ + H2O <=> DUMP + Ammonium  (cytosol)
   Genes: WP_008681514.1

2. Pyruvate kinase(5) (PYK5), EC 2.7.1.40
   H+ + IDP + Phosphoenolpyruvate => ITP + Pyruvate  (cytosol)
   Genes: WP_008679168.1

3. Pyrimidine-nucleoside phosphorylase (cytosine) (PYNP1), EC 2.4.2.2
   Cytosine + Alpha-D-Ribose 1-phosphate => Cytidine + Phosphate  (cytosol)
   Genes: WP_008679088.1

Genes: WP_008681514.1, WP_008679168.1, WP_008679088.1